Peptidoglycan biosynthesis in Teichococcus deserti

Class: Cell wall biogenesis. Proteins placed by automatic annotation (unreviewed entries).

Member: D-alanine--D-alanine ligase (EC 6.3.2.4). Genes: ddl (BKE38_27015, A0A1V2GWU3)
  2 D-alanine + ATP = D-alanyl-D-alanine + ADP + phosphate + H(+) [RHEA:11224]
Member: UDP-N-acetylmuramate dehydrogenase (EC 1.3.1.98). Genes: murB (BKE38_27010, A0A1V2GV37)
  UDP-N-acetyl-alpha-D-muramate + NADP(+) = UDP-N-acetyl-3-O-(1-carboxyvinyl)-alpha-D-glucosamine + NADPH + H(+) [RHEA:12248]
Member: UDP-N-acetylglucosamine 1-carboxyvinyltransferase (EC 2.5.1.7). Genes: murA (BKE38_25085, A0A1V2GVE2), murA (BKE38_21730, A0A1V2GYC8)
  phosphoenolpyruvate + UDP-N-acetyl-alpha-D-glucosamine = UDP-N-acetyl-3-O-(1-carboxyvinyl)-alpha-D-glucosamine + phosphate [RHEA:18681]
Member: UDP-N-acetylmuramate--L-alanine ligase (EC 6.3.2.8). Genes: murC (BKE38_27005, A0A1V2GUW7)
  UDP-N-acetyl-alpha-D-muramate + L-alanine + ATP = UDP-N-acetyl-alpha-D-muramoyl-L-alanine + ADP + phosphate + H(+) [RHEA:23372]
Member: UDP-N-acetylmuramoyl-L-alanyl-D-glutamate--2,6-diaminopimelate ligase (EC 6.3.2.13). Genes: murE (BKE38_29455, A0A1V2GU20)
  UDP-N-acetyl-alpha-D-muramoyl-L-alanyl-D-glutamate + meso-2,6-diaminopimelate + ATP = UDP-N-acetyl-alpha-D-muramoyl-L-alanyl-gamma-D-glutamyl-meso-2,6-diaminopimelate + ADP + phosphate + H(+) [RHEA:23676]
Member: peptidoglycan glycosyltransferase (EC 2.4.99.28). Genes: mrdB (BKE38_27100, A0A1V2GVK0), mtgA (BKE38_20425, A0A1V2GXY7), BKE38_16450 (A0A1V2H168), BKE38_08400 (A0A1V2H4T0), BKE38_07500 (A0A1V2H4Y4)
  [GlcNAc-(1->4)-Mur2Ac(oyl-L-Ala-gamma-D-Glu-L-Lys-D-Ala-D-Ala)](n)-di-trans,octa-cis-undecaprenyl diphosphate + beta-D-GlcNAc-(1->4)-Mur2Ac(oyl-L-Ala-gamma-D-Glu-L-Lys-D-Ala-D-Ala)-di-trans,octa-cis-undecaprenyl diphosphate = [GlcNAc-(1->4)-Mur2Ac(oyl-L-Ala-gamma-D-Glu-L-Lys-D-Ala-D-Ala)](n+1)-di-trans,octa-cis-undecaprenyl diphosphate + di-trans,octa-cis-undecaprenyl diphosphate + H(+) [RHEA:23708]
Member: phospho-N-acetylmuramoyl-pentapeptide-transferase (EC 2.7.8.13). Genes: mraY (BKE38_29160, A0A1V2GUS1)
  UDP-N-acetyl-alpha-D-muramoyl-L-alanyl-gamma-D-glutamyl-meso-2,6-diaminopimeloyl-D-alanyl-D-alanine + di-trans,octa-cis-undecaprenyl phosphate = di-trans,octa-cis-undecaprenyl diphospho-N-acetyl-alpha-D-muramoyl-L-alanyl-D-glutamyl-meso-2,6-diaminopimeloyl-D-alanyl-D-alanine + UMP [RHEA:28386]
Member: undecaprenyldiphospho-muramoylpentapeptide beta-N-acetylglucosaminyltransferase (EC 2.4.1.227). Genes: murG (BKE38_27000, A0A1V2GUG6)
  di-trans,octa-cis-undecaprenyl diphospho-N-acetyl-alpha-D-muramoyl-L-alanyl-D-glutamyl-meso-2,6-diaminopimeloyl-D-alanyl-D-alanine + UDP-N-acetyl-alpha-D-glucosamine = di-trans,octa-cis-undecaprenyl diphospho-[N-acetyl-alpha-D-glucosaminyl-(1->4)]-N-acetyl-alpha-D-muramoyl-L-alanyl-D-glutamyl-meso-2,6-diaminopimeloyl-D-alanyl-D-alanine + UDP + H(+) [RHEA:31227]
Other members. Genes: BKE38_26040 (A0A1V2GWW8), BKE38_18240 (A0A1V2GYV9), murJ (BKE38_13680, A0A1V2H1C9), BKE38_11390 (A0A1V2H394)
